L-threonine degradation via oxydo-reductase pathway in Pseudoduganella aquatica

Class: Amino-acid degradation. Proteins placed by automatic annotation (unreviewed entries).

Sub-pathway: glycine from L-threonine
Step 2 of 2: glycine C-acetyltransferase (EC 2.3.1.29). Genes: kbl (GTP77_17500, A0A7X4HDT4)
  glycine + acetyl-CoA = (2S)-2-amino-3-oxobutanoate + CoA [RHEA:20736]
